Organism: Zea mays Oh43
Source: MaizeGDB_E2P2_Oh43 E2P2 pathway table (computationally predicted pathway/genome database)

Reactions in order:
1. β-D-fructofuranose 1,6-bisphosphate + H2O => β-D-fructofuranose 6-phosphate + phosphate (EC 3.1.3.11; location: periplasm (sensu Gram-negative Bacteria), cytosol)
   enzyme: fructose-bisphosphatase, encoded by Zm00039ab012270, Zm00039ab148170, Zm00039ab356040, Zm00039ab397730
   follows step 4
2. an [HPr protein]-Nπ-phospho-L-histidine [in] + D-glucopyranose [out] => D-glucopyranose 6-phosphate [in] + an [HPr]-L-histidine [in] (EC 2.7.1.199; location: inner membrane (sensu Gram-negative Bacteria))
   no enzyme is linked to this step in the database
3. α-D-glucose 6-phosphate <=> β-D-fructofuranose 6-phosphate (EC 5.3.1.9)
   enzyme: glucose-6-phosphate isomerase, encoded by Zm00039ab059740, Zm00039ab101370, Zm00039ab322150
4. ATP + β-D-fructofuranose 6-phosphate => H+ + ADP + β-D-fructofuranose 1,6-bisphosphate (EC 2.7.1.11)
   enzyme: 6-phosphofructokinase, encoded by Zm00039ab005330, Zm00039ab041730, Zm00039ab049000, Zm00039ab099800, Zm00039ab121940, Zm00039ab127850, Zm00039ab155460, Zm00039ab174820, Zm00039ab275820, Zm00039ab289980, Zm00039ab299320, Zm00039ab341250, Zm00039ab344580, Zm00039ab357870, Zm00039ab384700, Zm00039ab434170
   follows step 1
5. β-D-fructofuranose 1,6-bisphosphate <=> glycerone phosphate + D-glyceraldehyde 3-phosphate (EC 4.1.2.13)
   enzyme: fructose-bisphosphate aldolase, encoded by Zm00039ab010720, Zm00039ab115810, Zm00039ab127110, Zm00039ab145690, Zm00039ab205310, Zm00039ab277830, Zm00039ab341810, Zm00039ab373200, Zm00039ab394550, Zm00039ab416720
6. glycerone phosphate <=> D-glyceraldehyde 3-phosphate (EC 5.3.1.1)
   enzyme: triose-phosphate isomerase, encoded by Zm00039ab038860, Zm00039ab104190, Zm00039ab106410, Zm00039ab125110, Zm00039ab307790, Zm00039ab326430, Zm00039ab342980, Zm00039ab353450, Zm00039ab375750
7. D-glyceraldehyde 3-phosphate + phosphate + NAD+ <=> H+ + 3-phospho-D-glyceroyl phosphate + NADH (EC 1.2.1.12)
   enzyme: glyceraldehyde-3-phosphate dehydrogenase (phosphorylating), encoded by Zm00039ab057210, Zm00039ab081340, Zm00039ab129820, Zm00039ab175310, Zm00039ab187800, Zm00039ab212060, Zm00039ab237750, Zm00039ab251650, Zm00039ab267080, Zm00039ab433520, Zm00039ab433600, Zm00039ab433700
   follows step 5
8. 3-phospho-D-glyceroyl phosphate + ADP <=> 3-phospho-D-glycerate + ATP (EC 2.7.2.3)
   enzyme: phosphoglycerate kinase, encoded by Zm00039ab047850, Zm00039ab152240, Zm00039ab237680, Zm00039ab297430, Zm00039ab360390
9. 3-phospho-D-glycerate <=> 2-phospho-D-glycerate (EC 5.4.2.11)
   enzyme: phosphoglycerate mutase (2,3-diphosphoglycerate-dependent), encoded by Zm00039ab019450, Zm00039ab089120, Zm00039ab127790, Zm00039ab172490, Zm00039ab198370
10. 3-phospho-D-glycerate <=> 2-phospho-D-glycerate (EC 5.4.2.12)
   enzyme: phosphoglycerate mutase (2,3-diphosphoglycerate-independent), encoded by Zm00039ab016180, Zm00039ab053260, Zm00039ab124300, Zm00039ab139350, Zm00039ab151250, Zm00039ab195660, Zm00039ab237520, Zm00039ab294070, Zm00039ab345060, Zm00039ab376820, Zm00039ab419340
   follows step 8
11. 2-phospho-D-glycerate <=> phosphoenolpyruvate + H2O (EC 4.2.1.11)
   enzyme: phosphopyruvate hydratase, encoded by Zm00039ab000320, Zm00039ab012210, Zm00039ab027470, Zm00039ab081230, Zm00039ab099090, Zm00039ab129020, Zm00039ab251810, Zm00039ab275060, Zm00039ab317760, Zm00039ab385780, Zm00039ab406050, Zm00039ab431050, Zm00039ab431150
   follows step 9
12. H+ + phosphoenolpyruvate + ADP => pyruvate + ATP (EC 2.7.1.40)
   enzyme: pyruvate kinase, encoded by Zm00039ab024500, Zm00039ab052440, Zm00039ab061280, Zm00039ab066490, Zm00039ab130140, Zm00039ab154020, Zm00039ab159660, Zm00039ab170380, Zm00039ab200780, Zm00039ab250050, Zm00039ab307360, Zm00039ab378990, Zm00039ab398520, Zm00039ab414900, Zm00039ab443200
   follows step 13
13. H2O + pyruvate + ATP <=> 2 H+ + phosphate + phosphoenolpyruvate + AMP (EC 2.7.9.2)
   no enzyme is linked to this step in the database

Genes (103): Zm00039ab012270, Zm00039ab148170, Zm00039ab356040, Zm00039ab397730, Zm00039ab059740, Zm00039ab101370, Zm00039ab322150, Zm00039ab005330, Zm00039ab041730, Zm00039ab049000, Zm00039ab099800, Zm00039ab121940, Zm00039ab127850, Zm00039ab155460, Zm00039ab174820, Zm00039ab275820, Zm00039ab289980, Zm00039ab299320, Zm00039ab341250, Zm00039ab344580, Zm00039ab357870, Zm00039ab384700, Zm00039ab434170, Zm00039ab010720, Zm00039ab115810, Zm00039ab127110, Zm00039ab145690, Zm00039ab205310, Zm00039ab277830, Zm00039ab341810, Zm00039ab373200, Zm00039ab394550, Zm00039ab416720, Zm00039ab038860, Zm00039ab104190, Zm00039ab106410, Zm00039ab125110, Zm00039ab307790, Zm00039ab326430, Zm00039ab342980, Zm00039ab353450, Zm00039ab375750, Zm00039ab057210, Zm00039ab081340, Zm00039ab129820, Zm00039ab175310, Zm00039ab187800, Zm00039ab212060, Zm00039ab237750, Zm00039ab251650, Zm00039ab267080, Zm00039ab433520, Zm00039ab433600, Zm00039ab433700, Zm00039ab047850, Zm00039ab152240, Zm00039ab237680, Zm00039ab297430, Zm00039ab360390, Zm00039ab019450, Zm00039ab089120, Zm00039ab127790, Zm00039ab172490, Zm00039ab198370, Zm00039ab016180, Zm00039ab053260, Zm00039ab124300, Zm00039ab139350, Zm00039ab151250, Zm00039ab195660, Zm00039ab237520, Zm00039ab294070, Zm00039ab345060, Zm00039ab376820, Zm00039ab419340, Zm00039ab000320, Zm00039ab012210, Zm00039ab027470, Zm00039ab081230, Zm00039ab099090, Zm00039ab129020, Zm00039ab251810, Zm00039ab275060, Zm00039ab317760, Zm00039ab385780, Zm00039ab406050, Zm00039ab431050, Zm00039ab431150, Zm00039ab024500, Zm00039ab052440, Zm00039ab061280, Zm00039ab066490, Zm00039ab130140, Zm00039ab154020, Zm00039ab159660, Zm00039ab170380, Zm00039ab200780, Zm00039ab250050, Zm00039ab307360, Zm00039ab378990, Zm00039ab398520, Zm00039ab414900, Zm00039ab443200

Pathway name: glycolysis I (from glucose 6-phosphate)

Identifier: GLYCOLYSIS
Synonyms: Embden-Meyerhof pathway; Embden-Meyerhof-Parnas pathway; EMP pathway; glycolysis (plastidic)
Pathway class: Glycolysis
Linked pathways: pyruvate -> pyruvate decarboxylation to acetyl CoA -> Amino Acid Biosynthesis; 3-phospho-D-glycerate -> L-serine biosynthesis I; β-D-fructofuranose 6-phosphate -> D-allose degradation -> D-mannose degradation -> D-sorbitol degradation II
Evidence in the reference record: experimental

Summary (from the reference record of this pathway):
General Information: The glycolysis pathway represented here is also known as the 'Embden-Meyerhof-Parnas pathway'. First identified in yeast cells and mammalian tissue, it is now also seen as the 'central' metabolic pathway in plants, and can be found, if at least in part, in all organisms. Glycolysis has evolved as a catabolic anaerobic pathway that fulfills two essential functions: i) it oxidizes hexoses to generate ATP, reductants and pyruvate, and ii) it is an amphibolic pathway (pathway that involves both catabolism and anabolism) because it can reversibly produce hexoses from various low-molecular weight molecules. The ultimate purpose of the pathway is to convert carbon in its reduced form in storage carbohydrates (e.g. glycogen, starch and simpler carbohydrates such as sucrose, D-glucose and D-galactose). In plants, glycolysis is the predominant pathway fueling respiration (see TCA cycle II (plants and fungi)) because, unlike animal mitochondria, plant mitochondria rarely respire fatty acids. In plants, this pathway occurs in two different subcellular locations: the cytosol and plastids, which are the sites of sucrose degradation III (sucrose invertase) and starch degradation I, respectively. Whereas the plastidic glycolysis pathway (this pathway) is identical to the conventional microbial glycolysis, the cytosolic pathway (see glycolysis IV (plant cytosol)) is slightly modified. These pathways can interact with one another though the action of highly selective transporters present in the inner plastid envelope. In chloroplasts in the dark, as well as in plastids of non-photosynthetic tissues, the primary function of glycolysis I (from glucose 6-phosphate) is the degradation of starch to generate carbon skeletons, reductants and ATP for anabolic pathways such as that of fatty acid biosynthesis initiation I via pyruvate decarboxylation to acetyl CoA. In the cytosol, the same products are generated from the degradation of sucrose via glycolysis IV (plant cytosol). In developing oil seeds, phosphoenoylpyruvate derived from glycolysis IV (plant cytosol) is transported from the cytosol to plastids, where it is further converted to pyruvate then acetyl-CoA to fuel fatty acid and oil biosynthesis[PMID 17892448, 17557808]. The pathway starts with β-D-glucose 6-phosphate, which is made available from a variety of sources (in the plant plastids, it results from starch degradation I). The first committed step of glycolysis is the reversible conversion of β-D-glucose 6-phosphate into β-D-fructofuranose 6-phosphate by an hexose phosphate isomerase, which changes the pyranose configuration of glucose into the furanose configuration of fructose. The second step is catalyzed by a phosphofructokinase in the presence of ATP; this step is irreversible (in the cytosol of plants, see sucrose degradation III (sucrose invertase), an alternative enzyme uses diphosphate instead of ATP). The third step is catalyzed by an aldolase which cleaves fructose 1,6-bisphosphate into interconvertable (they are keto-enol tautomers) two three-carbon fragments: D-glyceraldehyde 3-phosphate and dihydroxyacetone phosphate. The interconversion of these tautomers is facilitated by a triose phosphate isomerase. The following reaction, which adds one phosphate residue to D-glyceraldehyde 3-phosphate to form 1,3-bisphospho-D-glycerate, is freely reversible and requires NAD+ and phosphate. The next step releases one molecule of ATP during the conversion of 1,3-bisphospho-D-glycerate into 3-phospho-D-glycerate by a Mg2+-dependent glyceraldehyde-3-phosphate kinase. The next step requires little energy change and leads to the reversible transfer of a phosphate group from the 3- to the 2-hydroxyl group of glycerate, leading to the formation of 2-phospho-D-glycerate. The removal of a molecule of water by an enolase in the presence of Mg2+ converts 2-phospho-D-glycerate into phosphoenolpyruvate (PEP). The final step of glycolysis involves the ketolization of PEP to pyruvate by a pyruvate kinase, leading to the release of a molecule of ATP. Note on the sucrose-starch relationship: Sucrose and starch biosyntheses are compartmentalized. Sucrose is synthesized in the cytosol, whereas starch is produced in the plastids. The two metabolic route intersect however at the level of 3-phospho-D-glycerate, which can be translocated across the chloroplast membrane via a 3PGA/Pi translocator.
